Organism: Okibacterium fritillariae. Proteins placed by automatic annotation (unreviewed entries).

Sub-pathway: 2-oxobutanoate from L-threonine
Step 1 of 1: threonine ammonia-lyase (EC 4.3.1.19). Genes: SAMN06309945_1061 (A0A1T5J033)
  L-threonine = 2-oxobutanoate + NH4(+) [RHEA:22108]

Sub-pathway: L-isoleucine from 2-oxobutanoate
Step 1 of 4: acetolactate synthase (EC 2.2.1.6). Genes: SAMN06309945_1205 (A0A1T5J3Z5), SAMN06309945_1204 (A0A1T5J4X3)
  2 pyruvate + H(+) = (2S)-2-acetolactate + CO2 [RHEA:25249]
Step 2 of 4: ketol-acid reductoisomerase (NADP(+)) (EC 1.1.1.86); ketol-acid reductoisomerase [NAD(P)(+)] (EC 1.1.1.383). Genes: ilvC (SAMN06309945_1206, A0A1T5J499)
  (2R)-2,3-dihydroxy-3-methylbutanoate + NADP(+) = (2S)-2-acetolactate + NADPH + H(+) [RHEA:22068]
  (2R,3R)-2,3-dihydroxy-3-methylpentanoate + NADP(+) = (S)-2-ethyl-2-hydroxy-3-oxobutanoate + NADPH + H(+) [RHEA:13493]
Step 3 of 4: dihydroxy-acid dehydratase (EC 4.2.1.9). Genes: ilvD (SAMN06309945_1203, A0A1T5J4D1)
  (2R)-2,3-dihydroxy-3-methylbutanoate = 3-methyl-2-oxobutanoate + H2O [RHEA:24809]
  (2R,3R)-2,3-dihydroxy-3-methylpentanoate = (S)-3-methyl-2-oxopentanoate + H2O [RHEA:27694]
Step 4 of 4: branched-chain-amino-acid transaminase (EC 2.6.1.42). Genes: SAMN06309945_1215 (A0A1T5J535)
  L-isoleucine + 2-oxoglutarate = (S)-3-methyl-2-oxopentanoate + L-glutamate [RHEA:24801]
  L-leucine + 2-oxoglutarate = 4-methyl-2-oxopentanoate + L-glutamate [RHEA:18321]
  L-valine + 2-oxoglutarate = 3-methyl-2-oxobutanoate + L-glutamate [RHEA:24813]

Pathway: L-isoleucine biosynthesis (amino-acid biosynthesis) in Okibacterium fritillariae.
